Transport, extracellular in Pseudomonas formosensis JCM 18415
Subsystem of EMBL GEMs Pseudomonas formosensis JCM 18415, a genome-scale metabolic model of Pseudomonas formosensis JCM 18415. It holds 24 reactions and 17 genes.
The model file names no subsystems; reactions are grouped by the subsystem or pathway that their identifiers have in BiGG, VMH, KEGG or MetaCyc, so a group may be only a fragment of its pathway.

1. Acetaldehyde reversible transport (ACALDt)
   Acetaldehyde [extracellular space] ⇌ Acetaldehyde [cytosol]
   Genes: none (spontaneous)

2. L alanine reversible transport via proton symport (ALAt2r)
   L-Alanine [extracellular space] + H+ [extracellular space] ⇌ L-Alanine [cytosol] + H+ [cytosol]
   Genes: WP_090541373.1

3. Benzoate transport (diffusion) (BZt)
   Benzoate [extracellular space] ⇌ Benzoate [cytosol]
   Genes: none (spontaneous)

4. Choline transport via proton symport (CHLt2)
   Choline [extracellular space] + H+ [extracellular space] ⇌ Choline [cytosol] + H+ [cytosol]
   Genes: WP_090535822.1

5. CO2 transporter via diffusion (CO2t)
   CO2 [extracellular space] ⇌ CO2 [cytosol]
   Genes: none (spontaneous)

6. Glycine reversible transport via proton symport (GLYt2r)
   Glycine [extracellular space] + H+ [extracellular space] ⇌ Glycine [cytosol] + H+ [cytosol]
   Genes: WP_090541373.1

7. Guanine transport (GUAt)
   Guanine [extracellular space] ⇌ Guanine [cytosol]

8. H2O transport via diffusion (H2Ot)
   H2O [extracellular space] ⇌ H2O [cytosol]
   Genes: none (spontaneous)

9. H2St
   Hydrogen sulfide [extracellular space] ⇌ Hydrogen sulfide [cytosol]
   Genes: none (spontaneous)

10. Potassium reversible transport  via proton symport (Kt2r)
   H+ [extracellular space] + Potassium [extracellular space] → H+ [cytosol] + Potassium [cytosol]
   Genes: WP_090536057.1 or WP_090539513.1

11. Maltotetraose transport via ABC system (MALTTTRabc), EC 3.6.3
   ATP [cytosol] + H2O [cytosol] + Maltotetraose [extracellular space] → ADP [cytosol] + H+ [cytosol] + Maltotetraose [cytosol] + Phosphate [cytosol]

12. Melibiose transport in via symport (MELIBt2)
   H+ [extracellular space] + Melibiose [extracellular space] → H+ [cytosol] + Melibiose [cytosol]

13. Sodium proton antiporter  HNA is 11 (NAt3_1)
   Sodium [cytosol] + H+ [extracellular space] → H+ [cytosol] + Sodium [extracellular space]
   Genes: WP_090539041.1 or WP_090539044.1 or WP_090539046.1 or WP_090539050.1

14. Sodium proton antiporter (H:NA is 1.5) (NAt3_15)
   2 Sodium [cytosol] + 3 H+ [extracellular space] → 3 H+ [cytosol] + 2 Sodium [extracellular space]
   Genes: WP_090537242.1

15. Ammonia reversible transport (NH4t)
   Ammonium [extracellular space] ⇌ Ammonium [cytosol]
   Genes: WP_090538929.1 (can also be spontaneous)

16. O2 transport  diffusion (O2t)
   O2 [extracellular space] ⇌ O2 [cytosol]
   Genes: none (spontaneous)

17. Phosphate reversible transport via symport (PIt2r)
   H+ [extracellular space] + Phosphate [extracellular space] ⇌ H+ [cytosol] + Phosphate [cytosol]
   Genes: WP_090537463.1 or WP_090539064.1

18. Pantothenate sodium symporter (PNTOt4)
   Sodium [extracellular space] + (R)-Pantothenate [extracellular space] ⇌ Sodium [cytosol] + (R)-Pantothenate [cytosol]
   Genes: WP_090538635.1

19. L proline reversible transport via proton symport (PROt2r)
   H+ [extracellular space] + L-Proline [extracellular space] ⇌ H+ [cytosol] + L-Proline [cytosol]
   Genes: WP_090539881.1

20. Na+/Proline-L symporter (PROt4)
   Sodium [extracellular space] + L-Proline [extracellular space] → Sodium [cytosol] + L-Proline [cytosol]
   Genes: WP_090539881.1

21. SO4t4 2 (SO4t4_2)
   2 Sodium [extracellular space] + Sulfate [extracellular space] → 2 Sodium [cytosol] + Sulfate [cytosol]
   Genes: WP_090535859.1

22. Spermidine transport out via proton antiport (SPMDt3)
   Spermidine [cytosol] + H+ [extracellular space] → H+ [cytosol] + Spermidine [extracellular space]
   Genes: WP_090540695.1

23. L sorbose reversible transport (SRB_Lt)
   L Sorbose [extracellular space] ⇌ L Sorbose [cytosol]

24. Uracil transport via facilated diffusion (URAt)
   Uracil [extracellular space] ⇌ Uracil [cytosol]
   Genes: WP_090536828.1